Tetrahydrofolate interconversion in Mycolicibacterium brumae

Class: One-carbon metabolism. Proteins placed by automatic annotation (unreviewed entries).

Member: glycine hydroxymethyltransferase (EC 2.1.2.1). Genes: glyA (CQY22_003840, A0A2G5PFA2)
  (6R)-5,10-methylene-5,6,7,8-tetrahydrofolate + glycine + H2O = (6S)-5,6,7,8-tetrahydrofolate + L-serine [RHEA:15481]
Member: methylenetetrahydrofolate reductase (NADH) (EC 1.5.1.54); methylenetetrahydrofolate reductase [NAD(P)H] (EC 1.5.1.20). Genes: CQY22_014245 (A0A2G5P6X9)
  (6S)-5-methyl-5,6,7,8-tetrahydrofolate + NAD(+) = (6R)-5,10-methylene-5,6,7,8-tetrahydrofolate + NADH + H(+) [RHEA:19821]
Member: methenyltetrahydrofolate cyclohydrolase (EC 3.5.4.9); methylenetetrahydrofolate dehydrogenase (NADP(+)) (EC 1.5.1.5). Genes: folD (CQY22_009185, A0A2G5PBH0)
  (6R)-5,10-methenyltetrahydrofolate + H2O = (6R)-10-formyltetrahydrofolate + H(+) [RHEA:23700]
  (6R)-5,10-methylene-5,6,7,8-tetrahydrofolate + NADP(+) = (6R)-5,10-methenyltetrahydrofolate + NADPH [RHEA:22812]
